MapMan bin: Cytoskeleton organisation > actin and tubulin folding > CCT chaperonin folding complex > subunit delta (CCT4)
Species: Salvia bowleyana
Database: MapMan bin assignment (PLAZA 5.0)
Identifier: 20.3.1.4
Parent bin: Cytoskeleton organisation > actin and tubulin folding > CCT chaperonin folding complex

Genes assigned to this bin (1):
- SalBow1G4025
